A KEGG organism pathway
Organism: Virgibacillus dokdonensis (Prokaryotes > Bacteria > Bacilli > Virgibacillus)
Derived from the reference map by orthology, which does not show that the pathway is active here.

## Reactions
* L-Methionine => S-Adenosyl-L-methionine. Orthophosphate + Diphosphate + S-Adenosyl-L-methionine <=> ATP + L-Methionine + H2O (R00177, EC 2.5.1.6). Catalysed by S-adenosylmethionine synthetase: metK (A21D_02885).
* cis-beta-D-Glucosyl-2-hydroxycinnamate => cis-2-Hydroxycinnamate. cis-beta-D-Glucosyl-2-hydroxycinnamate + H2O <=> cis-2-Hydroxycinnamate + D-Glucose (R04998, EC 3.2.1.21). Catalysed by beta-glucosidase: bglX (A21D_00998).
* 3-Dehydroshikimate => 3,5-Dehydroshikimate. 3-Dehydroshikimate + NADP+ <=> 3,5-Dehydroshikimate + NADPH + H+ (R12885, EC 1.1.1.25). Catalysed by shikimate dehydrogenase: aroE (A21D_03161).

This pathway is Biosynthesis of various plant secondary metabolites - Virgibacillus dokdonensis.
KEGG pathway vpn00999
Class: Metabolism > Biosynthesis of other secondary metabolites
